Pathway: Pyruvate metabolism - Lysobacter auxotrophicus
KEGG pathway laux00620
Organism: Lysobacter auxotrophicus (Prokaryotes > Bacteria > other Gammaproteobacteria > Lysobacter)
The steps and any description are KEGG's general ones. This genome's genes are matched to them by orthology.
Class: Metabolism > Carbohydrate metabolism

[Pyruvate oxidation, pyruvate => acetyl-CoA (module M00307, complete in this genome)]
1. Pyruvate + Thiamin diphosphate => 2-(alpha-Hydroxyethyl)thiamine diphosphate. Pyruvate + Thiamin diphosphate <=> 2-(alpha-Hydroxyethyl)thiamine diphosphate + CO2 (R00014, EC 1.2.4.1). Catalysed by pyruvate dehydrogenase E1 component: aceE (LA521A_34790).
2. 2-(alpha-Hydroxyethyl)thiamine diphosphate + Enzyme N6-(lipoyl)lysine <=> [Dihydrolipoyllysine-residue acetyltransferase] S-acetyldihydrolipoyllysine + Thiamin diphosphate (R03270, EC 1.2.4.1). Catalysed by pyruvate dehydrogenase E1 component: aceE.
3. [Dihydrolipoyllysine-residue acetyltransferase] S-acetyldihydrolipoyllysine <=> Acetyl-CoA + Enzyme N6-(dihydrolipoyl)lysine. Acetyl-CoA + Enzyme N6-(dihydrolipoyl)lysine <=> CoA + [Dihydrolipoyllysine-residue acetyltransferase] S-acetyldihydrolipoyllysine (R02569, EC 2.3.1.12). Catalysed by pyruvate dehydrogenase E2 component (dihydrolipoyllysine-residue acetyltransferase): LA521A_34150.
* Alternative to steps 1-3: Pyruvate => Acetyl-CoA. Pyruvate + CoA + NAD+ <=> Acetyl-CoA + CO2 + NADH + H+ (R00209, EC 1.2.1.104). Catalysed by pyruvate dehydrogenase E1 component: aceE; dihydrolipoyl dehydrogenase: lpdA (LA521A_14770), lpdA (LA521A_34130); pyruvate dehydrogenase E2 component (dihydrolipoyllysine-residue acetyltransferase): LA521A_34150.
4. Enzyme N6-(dihydrolipoyl)lysine <=> Enzyme N6-(lipoyl)lysine. Enzyme N6-(dihydrolipoyl)lysine + NAD+ <=> Enzyme N6-(lipoyl)lysine + NADH + H+ (R07618, EC 1.8.1.4). Catalysed by dihydrolipoyl dehydrogenase: lpdA.

[CAM (Crassulacean acid metabolism), dark (module M00168, complete in this genome)]
1. Phosphoenolpyruvate + CO2 => Oxaloacetate. Orthophosphate + Oxaloacetate <=> H2O + Phosphoenolpyruvate + CO2 (R00345, EC 4.1.1.31). Catalysed by phosphoenolpyruvate carboxylase: ppc (LA521A_35100).
2. Oxaloacetate <=> (S)-Malate. (S)-Malate + NAD+ <=> Oxaloacetate + NADH + H+ (R00342, EC 1.1.1.37). Catalysed by malate dehydrogenase: LA521A_09810.

[Further reactions]
* (S)-Malate <=> Pyruvate + CO2. (S)-Malate + NADP+ <=> Pyruvate + CO2 + NADPH + H+ (R00216, EC 1.1.1.40). Catalysed by malate dehydrogenase (oxaloacetate-decarboxylating)(NADP+): LA521A_34840.
* Pyruvate <=> Phosphoenolpyruvate. ATP + Pyruvate + H2O <=> AMP + Phosphoenolpyruvate + Orthophosphate (R00199, EC 2.7.9.2). Catalysed by pyruvate, water dikinase: ppsA (LA521A_15860).
* Phosphoenolpyruvate => Pyruvate. ATP + Pyruvate <=> ADP + Phosphoenolpyruvate (R00200, EC 2.7.1.40). Catalysed by pyruvate kinase: pyk (LA521A_31090).
* Acetyl phosphate => Acetate. Acetyl phosphate + H2O <=> Acetate + Orthophosphate (R00317, EC 3.6.1.7). Catalysed by acylphosphatase: LA521A_09190.
* Acetate <=> Acetyl adenylate. ATP + Acetate <=> Diphosphate + Acetyl adenylate (R00316, EC 6.2.1.1). Catalysed by acetyl-CoA synthetase: acs (LA521A_02210).
* Acetyl adenylate <=> Acetyl-CoA. Acetyl adenylate + CoA <=> AMP + Acetyl-CoA (R00236, EC 6.2.1.1). Catalysed by acetyl-CoA synthetase: acs.
* Acetyl-CoA => Acetoacetyl-CoA. 2 Acetyl-CoA <=> CoA + Acetoacetyl-CoA (R00238, EC 2.3.1.9). Catalysed by acetyl-CoA C-acetyltransferase: LA521A_23050, LA521A_36680.
* Acetyl-CoA => (S)-Malate. (S)-Malate + CoA <=> Acetyl-CoA + H2O + Glyoxylate (R00472, EC 2.3.3.9). Catalysed by malate synthase: aceB (LA521A_36090).
* Acetate <=> Acetyl-CoA. Succinyl-CoA + Acetate <=> Acetyl-CoA + Succinate (R10343, EC 2.8.3.18). Catalysed by succinyl-CoA:acetate CoA-transferase: LA521A_00290.
* Acetyl-CoA => Malonyl-CoA. ATP + Acetyl-CoA + HCO3- <=> ADP + Orthophosphate + Malonyl-CoA (R00742, EC 6.4.1.2). Catalysed by acetyl-CoA carboxylase, biotin carboxylase subunit: accC (LA521A_32450); acetyl-CoA carboxylase carboxyl transferase subunit alpha: LA521A_11480; acetyl-CoA carboxylase carboxyl transferase subunit beta: accD (LA521A_13540); acetyl-CoA carboxylase biotin carboxyl carrier protein: accB (LA521A_32440).
* Acetyl-CoA => alpha-Isopropylmalate. alpha-Isopropylmalate + CoA <=> Acetyl-CoA + 3-Methyl-2-oxobutanoic acid + H2O (R01213, EC 2.3.3.13). Catalysed by 2-isopropylmalate synthase: LA521A_32110.
* Phosphoenolpyruvate => Pyruvate. Nucleoside triphosphate + Pyruvate <=> NDP + Phosphoenolpyruvate (R02320, EC 2.7.1.40). Catalysed by pyruvate kinase: pyk.
* Oxaloacetate <=> Phosphoenolpyruvate. GTP + Oxaloacetate <=> GDP + Phosphoenolpyruvate + CO2 (R00431, EC 4.1.1.32). Catalysed by phosphoenolpyruvate carboxykinase (GTP): LA521A_29610.
* Oxaloacetate <=> Phosphoenolpyruvate. ITP + Oxaloacetate <=> IDP + Phosphoenolpyruvate + CO2 (R00726, EC 4.1.1.32). Catalysed by phosphoenolpyruvate carboxykinase (GTP): LA521A_29610.
* (S)-Malate <=> Fumarate. (S)-Malate <=> Fumarate + H2O (R01082, EC 4.2.1.2). Catalysed by fumarate hydratase, class I: LA521A_22150; fumarate hydratase, class II: LA521A_14850.
* Ethanol <=> Acetaldehyde. Ethanol + NADP+ <=> Acetaldehyde + NADPH + H+ (R00746, EC 1.1.1.2). Catalysed by alcohol dehydrogenase (NADP+): LA521A_34210.
* Ethanol <=> Acetaldehyde. Ethanol + NAD+ <=> Acetaldehyde + NADH + H+ (R00754, EC 1.1.1.1). Catalysed by S-(hydroxymethyl)glutathione dehydrogenase / alcohol dehydrogenase: LA521A_35040.
* (R)-S-Lactoylglutathione => (R)-Lactate. (R)-S-Lactoylglutathione + H2O <=> Glutathione + (R)-Lactate (R01736, EC 3.1.2.6). Catalysed by hydroxyacylglutathione hydrolase: gloB (LA521A_24720).
* (R)-S-Lactoylglutathione <=> Methylglyoxal. (R)-S-Lactoylglutathione <=> Glutathione + Methylglyoxal (R02530, EC 4.4.1.5). Catalysed by lactoylglutathione lyase: gloA (LA521A_07740).

[Other genes on the map]
* LA521A_13450: D-glycerate dehydrogenase [K00090; EC 1.1.1.79, 1.1.1.81, 1.1.1.215]

[Modules complete in this genome]
* CAM (Crassulacean acid metabolism), dark (M00168)
* Pyruvate oxidation, pyruvate => acetyl-CoA (M00307)
